Organism: Cohnella fermenti. Proteins placed by automatic annotation (unreviewed entries).

Member: phosphatidylglycerol--prolipoprotein diacylglyceryl transferase (EC 2.5.1.145). Genes: lgt (E6C55_32905, A0A4S4BEY0)
  L-cysteinyl-[prolipoprotein] + a 1,2-diacyl-sn-glycero-3-phospho-(1'-sn-glycerol) = an S-1,2-diacyl-sn-glyceryl-L-cysteinyl-[prolipoprotein] + sn-glycerol 1-phosphate + H(+) [RHEA:56712]

Pathway: lipoprotein biosynthesis (diacylglyceryl transfer) (protein modification) in Cohnella fermenti.
